Organism: Brevundimonas alba. Proteins placed by automatic annotation (unreviewed entries).

Sub-pathway: AMP from ADP
Step 1 of 1: adenylate kinase (EC 2.7.4.3). Genes: adk (GGQ87_003025, A0A7X5YQA3)
  AMP + ATP = 2 ADP [RHEA:12973]

Pathway: AMP biosynthesis via salvage pathway (purine metabolism) in Brevundimonas alba.
